Pathway: Ascorbate and aldarate metabolism - Hoylesella buccalis
KEGG pathway pbuc00053
Organism: Hoylesella buccalis (Prokaryotes > Bacteria > Bacteroidota > Hoylesella)
Derived from the reference map by orthology, which does not show that the pathway is active here.
Class: Metabolism > Carbohydrate metabolism

UDP-GlcA/GalA biosynthesis, UDP-Glc => UDP-GlcA => UDP-GalA (module M00999, complete in this genome):
1. UDP-glucose => UDP-glucuronate. UDP-glucose + H2O + 2 NAD+ <=> UDP-glucuronate + 2 NADH + 2 H+ (R00286, EC 1.1.1.22). Catalysed by UDPglucose 6-dehydrogenase: LK429_00690, LK429_00790.
2. UDP-glucuronate <=> UDP-D-galacturonate (R01385, EC 5.1.3.6). Catalysed by UDP-glucuronate 4-epimerase: LK429_00695.

Modules complete in this genome:
* UDP-GlcA/GalA biosynthesis, UDP-Glc => UDP-GlcA => UDP-GalA (M00999)
